A KEGG organism pathway
Organism: Costertonia aggregata (Prokaryotes > Bacteria > Bacteroidota > Costertonia)
Projected from a reference pathway through KEGG orthologs, so not all of it need apply to this organism.

Genes:
- HYG79_14535: Ku protein [K10979]
- ligD (HYG79_14530): DNA ligase D [K01971; EC 6.5.1.1]

The pathway described above: Non-homologous end-joining - Costertonia aggregata
KEGG pathway cagg03450
Class: Genetic Information Processing > Replication and repair

Nonhomologous end joining (NHEJ) eliminates DNA double-strand breaks (DSBs) by direct ligation. NHEJ involves binding of the KU heterodimer to double-stranded DNA ends, recruitment of DNA-PKcs (MRX complex in yeast), processing of ends, and recruitment of the DNA ligase IV (LIG4)-XRCC4 complex, which brings about ligation. A recent study shows that bacteria accomplish NHEJ using just two proteins (Ku and DNA ligase), whereas eukaryotes require many factors. NHEJ repairs DSBs at all stages of the cell cycle, bringing about the ligation of two DNA DSBs without the need for sequence homology, and so is error-prone.
